Organism: Macellibacteroides fermentans. Proteins placed by automatic annotation (unreviewed entries).

Sub-pathway: acetyl-CoA from acetate
Step 1 of 2: acetate kinase (EC 2.7.2.1). Genes: ackA (SAMN05660349_02543, A0A1T5DNN5), ackA (F5613_002790, A0A8E2A4F4)
  acetate + ATP = acetyl phosphate + ADP [RHEA:11352]

Pathway: acetyl-CoA biosynthesis (metabolic intermediate biosynthesis) in Macellibacteroides fermentans.
